Bile acid and bile salt metabolism

Organism: Bos taurus
Source: Reactome R-BTA-194068; GO: bile acid metabolic process (GO:0008206)

Inferred computationally, by protein orthology, from the curated human pathway; names of forms and residue numbers follow that pathway's proteins.

Evidence (PubMed): 11969205, 14699511, 12543708, 12663868

Part of: Metabolism of steroids
Child pathways:
- Recycling of bile acids and salts
- Synthesis of bile acids and bile salts

Members (sub-pathways included) (44): 20ALPHA-HSD, A0A3Q1LYV2, A0A3Q1NAD5, ABCB11, ABCC3, ACOT8, ACOX2, AKR1C4, AKR1D1, ALB, CYP27A1, CYP39A1, CYP46A1, CYP7A1, F1MK69, F1MYV0, FABP6, HSD17B4, HSD3B7, LOC132342089, LOC132342107, LOC506594, LOC782884, M0QW21, NCOA1, NCOA2, NR1H4, OSBP, OSBPL1A, OSBPL2, OSBPL3, OSBPL7, OSBPL9, RXRA, SCP2, SLC10A1, SLC10A2, SLC27A2, SLC27A5, SLC45A2, SLC51A, SLC51B, SLCO1A2, STARD5